One subsystem of Flavobacterium_frigidarium_S12_bc09_testmultiplegenomes (TheMEMOLab/SalmonMicrobialGenomeAtlas_SMGA), a genome-scale metabolic model of Flavobacterium frigidarium: 7 reactions and 2 genes.

1. 1-deoxy-D-xylulose 5-phosphate synthase, EC 2.2.1.7
   Glyceraldehyde 3-phosphate + H+ + Pyruvate → CO2 + 1-deoxy-D-xylulose 5-phosphate  (cytosol)
   Genes: Flavobacterium_frigidarium_S12_bc09__testmultiplegenomes.RAST.CDS.295

2. geranylgeranyltransferase
   2 2-trans,6-trans,10-trans-geranylgeranyl diphosphate(3-) ⇌ Prephytoene diphosphate + Diphosphate  (cytosol)
   Genes: Flavobacterium_frigidarium_S12_bc09__testmultiplegenomes.RAST.CDS.2480

3. geranylgeranyltransferase
   Prephytoene diphosphate ⇌ Phytoene + Diphosphate  (cytosol)
   Genes: Flavobacterium_frigidarium_S12_bc09__testmultiplegenomes.RAST.CDS.2480

4. geranylgeranyltransferase
   Prephytoene diphosphate ⇌ 15-cis-Phytoene + Diphosphate  (cytosol)
   Genes: Flavobacterium_frigidarium_S12_bc09__testmultiplegenomes.RAST.CDS.2480

5. di-trans,poly-cis-Decaprenyl-diphosphate:isopentenyl-diphosphate
   7 Isopentenyl diphosphate + trans,trans,cis-Geranylgeranyl diphosphate → 7 Diphosphate + Undecaprenyl diphosphate  (cytosol)

6. prenyl transferase
   Farnesyl diphosphate + 4 Isopentenyl diphosphate → all-trans-Heptaprenyl diphosphate + 4 Diphosphate  (cytosol)

7. all-trans-Heptaprenyltransferase
   all-trans-Heptaprenyl diphosphate + Isopentenyl diphosphate → all-trans-Octaprenyl diphosphate + Diphosphate  (cytosol)

Subsystem: Terpenoid backbone biosynthesis